Organism: Stakelama pacifica. Proteins placed by automatic annotation (unreviewed entries).

Other members. Genes: EV664_109145 (A0A4R6FJM7)

Pathway: protein glycosylation (protein modification) in Stakelama pacifica.
